Chondroitin sulfate biosynthesis in Cinara cedri

Class: Glycan metabolism. Proteins placed by automatic annotation (unreviewed entries).

Member: protein xylosyltransferase (EC 2.4.2.26). Genes: CINCED_3A008702 (A0A5E4MGW5)
  L-seryl-[protein] + UDP-alpha-D-xylose = 3-O-(beta-D-xylosyl)-L-seryl-[protein] + UDP + H(+) [RHEA:50192]
